Hyaluronan biosynthesis in Chordeiles acutipennis

Class: Glycan biosynthesis. Proteins placed by automatic annotation (unreviewed entries).

Member: hyaluronan synthase (EC 2.4.1.212). Genes: Has2 (CHOACU_R11073, A0A7L0U4C6)
  N-acetyl-beta-D-glucosaminyl-(1->4)-[hyaluronan](n) + UDP-alpha-D-glucuronate = [hyaluronan](n+1) + UDP + H(+) [RHEA:12528]
  [hyaluronan](n) + UDP-N-acetyl-alpha-D-glucosamine = N-acetyl-beta-D-glucosaminyl-(1->4)-[hyaluronan](n) + UDP + H(+) [RHEA:20465]
